Organism: Aquilegia oxysepala
Source: MapMan bin assignment (PLAZA 5.0)

Genes assigned to this bin (2):
- Aqoxy1G00751
- Aqoxy7G04051

MapMan bin: Protein biosynthesis > ribosome biogenesis > large ribosomal subunit (LSU) > LSU proteome > component RPL35a
Identifier: 17.1.2.1.36
Parent bin: Protein biosynthesis > ribosome biogenesis > large ribosomal subunit (LSU) > LSU proteome
